MapMan bin: Cell cycle organisation > DNA replication > preinitiation > origin recognition complex
Species: Solanum lycopersicum
Database: MapMan bin assignment (PLAZA 5.0)
Identifier: 13.2.1.1
Parent bin: Cell cycle organisation > DNA replication > preinitiation
Child terms with annotated genes: Cell cycle organisation > DNA replication > preinitiation > origin recognition complex > component ORC1 (1); Cell cycle organisation > DNA replication > preinitiation > origin recognition complex > component ORC2 (1); Cell cycle organisation > DNA replication > preinitiation > origin recognition complex > component ORC3 (1); Cell cycle organisation > DNA replication > preinitiation > origin recognition complex > component ORC4 (1); Cell cycle organisation > DNA replication > preinitiation > origin recognition complex > component ORC5 (1); Cell cycle organisation > DNA replication > preinitiation > origin recognition complex > component ORC6 (1)

Cell cycle organisation > DNA replication > preinitiation > origin recognition complex > component ORC1 (1):
Solyc03g006420.4

Cell cycle organisation > DNA replication > preinitiation > origin recognition complex > component ORC2 (1):
- LOC101247031 (origin of replication complex subunit 2)

Cell cycle organisation > DNA replication > preinitiation > origin recognition complex > component ORC3 (1):
LOC101250867

Cell cycle organisation > DNA replication > preinitiation > origin recognition complex > component ORC4 (1):
- LOC101264215 (origin of replication complex subunit 4)

Cell cycle organisation > DNA replication > preinitiation > origin recognition complex > component ORC5 (1):
- LOC101260082 (origin of replication complex subunit 5)

Cell cycle organisation > DNA replication > preinitiation > origin recognition complex > component ORC6 (1):
LOC101264324
